Organism: Beta vulgaris subsp. vulgaris
Source: MapMan bin assignment (MapMan store resource 534)

PGR5-PGRL1 complex (2):
bv3_048340_odem, bv5_101470_qztq

MapMan bin: Photosynthesis > photophosphorylation > cyclic electron flow
Identifier: 1.1.6
Parent bin: Photosynthesis > photophosphorylation
Child terms with annotated genes: Photosynthesis > photophosphorylation > cyclic electron flow > PGR5-PGRL1 complex (2)
